Signaling by Non-Receptor Tyrosine Kinases

Organism: Caenorhabditis elegans
Source: Reactome R-CEL-9006927

Inferred computationally, by protein orthology, from the curated human pathway; names of forms and residue numbers follow that pathway's proteins.

PMID: 9140060

Part of: Signaling Pathways
Child pathways:
- Signaling by PTK6

Members (sub-pathways included) (52): C25A8.5, C35E7.10, C55C3.4, E02D9.1, F14B4.1, F22B3.8, F23C8.7, F23H11.4, F26E4.5, F52C6.3, F57B9.8, F59A3.8, K09B11.5, M176.9, R11E3.1, T06C10.3, T21G5.1, T25B9.4, T25B9.5, W01B6.5, Y47G6A.5, Y52D5A.2, Y69E1A.3, ZK622.1, akt-1, akt-2, cdk-2, cdk-4, ced-10, ced-12, ced-2, ced-5, cki-2, cyd-1, cye-1, frk-1, gap-3, kin-14, kin-21, kin-26, kin-5, let-23, nipi-4, nono-1, pxl-1, rga-5, rho-1, rme-2, sli-1, spe-8, ubq-1, ubq-2